Coenzyme metabolism > tetrapyrrol biosynthesis > heme biosynthesis and modification
Triticum aestivum, MapMan bin assignment (PLAZA 5.0)

Identifier: 7.12.5
Parent bin: Coenzyme metabolism > tetrapyrrol biosynthesis
Child terms with annotated genes: Coenzyme metabolism > tetrapyrrol biosynthesis > heme biosynthesis and modification > ferrochelatase (6); Coenzyme metabolism > tetrapyrrol biosynthesis > heme biosynthesis and modification > heme oxygenase (10); Coenzyme metabolism > tetrapyrrol biosynthesis > heme biosynthesis and modification > phytochromobilin synthase (3)

Coenzyme metabolism > tetrapyrrol biosynthesis > heme biosynthesis and modification > ferrochelatase (6):
LOC123111647, LOC123121098, LOC123103445, LOC123180821, LOC123043450, LOC123117513

Coenzyme metabolism > tetrapyrrol biosynthesis > heme biosynthesis and modification > heme oxygenase (10):
LOC100682424 LOC123042562 LOC123050489 LOC123086382 LOC123091663 LOC123096577 LOC123148165 LOC123157526 LOC123168879 LOC123186459

Coenzyme metabolism > tetrapyrrol biosynthesis > heme biosynthesis and modification > phytochromobilin synthase (3):
- LOC123066605 (phytochromobilin:ferredoxin oxidoreductase, chloroplastic)
- TraesCS3A03G1145700
- TraesCS3D03G1072900
